Organism: Glycine max
Source: MapMan bin assignment (PLAZA 5.0)

Genes assigned to this bin (2):
- LOC100803252 (E3 ubiquitin-protein ligase SP1)
- LOC100800734 (E3 ubiquitin-protein ligase SP1)

MapMan bin: Protein homeostasis > ubiquitin-proteasome system > membrane-associated protein degradation > chloroplast-associated protein degradation (CHLORAD) > E3 ubiquitin protein ligase (SP1)
Identifier: 19.2.4.3.1
Parent bin: Protein homeostasis > ubiquitin-proteasome system > membrane-associated protein degradation > chloroplast-associated protein degradation (CHLORAD)
